Organism: Litoreibacter arenae DSM 19593. Proteins placed by automatic annotation (unreviewed entries).

Other members. Genes: thalar_00953 (S9QMC6)

Pathway: acetoin degradation (ketone degradation) in Litoreibacter arenae DSM 19593.
